Pathway: C5-Branched dibasic acid metabolism - Abyssogena phaseoliformis symbiont
KEGG pathway aphf00660
Organism: Abyssogena phaseoliformis symbiont (Prokaryotes > Bacteria > other Gammaproteobacteria > unclassified Gammaproteobacteria)
Projected from a reference pathway through KEGG orthologs, so not all of it need apply to this organism.
Class: Metabolism > Carbohydrate metabolism

## Isoleucine biosynthesis, pyruvate => 2-oxobutanoate (module M00535, partly present)
(1) Pyruvate => (R)-2-Methylmalate. Reaction R07399. No gene is listed for this step.
(2) (R)-2-Methylmalate <=> 2-Methylmaleate. (R)-2-Methylmalate <=> 2-Methylmaleate + H2O (R03896, EC 4.2.1.35). Catalysed by 3-isopropylmalate/(R)-2-methylmalate dehydratase large subunit: leuC (CVPH_0321); 3-isopropylmalate/(R)-2-methylmalate dehydratase small subunit: leuD (CVPH_0320).
(3) 2-Methylmaleate <=> D-erythro-3-Methylmalate. 2-Methylmaleate + H2O <=> D-erythro-3-Methylmalate (R03898, EC 4.2.1.35). Catalysed by 3-isopropylmalate/(R)-2-methylmalate dehydratase large subunit: leuC; 3-isopropylmalate/(R)-2-methylmalate dehydratase small subunit: leuD.
(4) D-erythro-3-Methylmalate <=> 2-Oxobutanoate. 2-Oxobutanoate + CO2 + NADH + H+ <=> D-erythro-3-Methylmalate + NAD+ (R00994, EC 1.1.1.85). Catalysed by 3-isopropylmalate dehydrogenase: leuB (CVPH_1359).

## Further reactions
* Pyruvate => (S)-2-Acetolactate. (S)-2-Acetolactate + CO2 <=> 2 Pyruvate (R00226, EC 2.2.1.6). Catalysed by acetolactate synthase I/II/III large subunit: CVPH_0418, CVPH_0796; acetolactate synthase I/III small subunit: ilvH (CVPH_0419).
* Itaconate <=> Itaconyl-CoA. ATP + Itaconate + CoA <=> ADP + Orthophosphate + Itaconyl-CoA (R02404, EC 6.2.1.5). Catalysed by succinyl-CoA synthetase alpha subunit: sucD (CVPH_1278); succinyl-CoA synthetase beta subunit: sucC (CVPH_1277).
